Organism: Fusarium tricinctum. Proteins placed by automatic annotation (unreviewed entries).

Member: glycine hydroxymethyltransferase (EC 2.1.2.1). Genes: BKA59DRAFT_485158 (A0A8K0RLY3), BKA59DRAFT_501269 (A0A8K0RXU4), BKA59DRAFT_24555 (A0A8K0S7U0)
  (6R)-5,10-methylene-5,6,7,8-tetrahydrofolate + glycine + H2O = (6S)-5,6,7,8-tetrahydrofolate + L-serine [RHEA:15481]
Member: formate--tetrahydrofolate ligase (EC 6.3.4.3). Genes: BKA59DRAFT_505196 (A0A8K0S498)
  (6S)-5,6,7,8-tetrahydrofolate + formate + ATP = (6R)-10-formyltetrahydrofolate + ADP + phosphate [RHEA:20221]
Other members. Genes: BKA59DRAFT_500297 (A0A8K0S085), BKA59DRAFT_402300 (A0A8K0W8Z7)

Pathway: tetrahydrofolate interconversion (one-carbon metabolism) in Fusarium tricinctum.
